1,4-dihydroxy-2-naphthoate biosynthesis in Flavobacterium nitrogenifigens

Class: Quinol/quinone metabolism. Proteins placed by automatic annotation (unreviewed entries).

Sub-pathway: 1,4-dihydroxy-2-naphthoate from chorismate
Step 2 of 7: 2-succinyl-5-enolpyruvyl-6-hydroxy-3-cyclohexene-1-carboxylic-acid synthase (EC 2.2.1.9). Genes: menD (SAMN06265220_1011312, A0A521BTB8), menD (HNP37_004109, A0A7W7J0I7)
  isochorismate + 2-oxoglutarate + H(+) = 5-enolpyruvoyl-6-hydroxy-2-succinyl-cyclohex-3-ene-1-carboxylate + CO2 [RHEA:25593]
Step 6 of 7: 1,4-dihydroxy-2-naphthoyl-CoA synthase (EC 4.1.3.36). Genes: menB (SAMN06265220_1011309, A0A521BRP5), menB (HNP37_004105, A0A7W7J0T7)
  2-succinylbenzoyl-CoA + H(+) = 1,4-dihydroxy-2-naphthoyl-CoA + H2O [RHEA:26562]
